Organism: Oryza alta
Source: MapMan bin assignment (PLAZA 5.0)

Genes assigned to this bin (7):
GWHGAZTO081833 GWHGAZTO031890 GWHGAZTO020971 GWHGAZTO072583 GWHGAZTO086332 GWHGAZTO032801 GWHGAZTO037473

MapMan bin: Lipid metabolism > lipid degradation > triacylglycerol lipase activities > diacyl-/triacylglycerol lipase activities > lipase (OBL)
Identifier: 5.7.1.2.3
Parent bin: Lipid metabolism > lipid degradation > triacylglycerol lipase activities > diacyl-/triacylglycerol lipase activities
